Cysteine Metabolism in Geoalkalibacter subterraneus Red1
Subsystem of EMBL GEMs Geoalkalibacter subterraneus Red1, a genome-scale metabolic model of Geoalkalibacter subterraneus Red1. It holds 10 reactions and 16 genes.
The model file names no subsystems; reactions are grouped by the subsystem or pathway that their identifiers have in BiGG, VMH, KEGG or MetaCyc, so a group may be only a fragment of its pathway.

1. Alanyl aminopeptidase (cys-gly) (AMPTASECG), EC 3.4.13.18
   Cys-Gly + H2O → L-Cysteine + Glycine  (cytosol)
   Genes: WP_040199331.1 or WP_040201345.1 or WP_040202339.1

2. Sulfate adenyltransferase (SADT2), EC 2.7.7.4
   ATP + GTP + H2O + Sulfate → Adenosine 5'-phosphosulfate + GDP + Phosphate + Diphosphate  (cytosol)
   Genes: WP_040201096.1 or (WP_040199036.1 and WP_084211686.1)

3. Adenylyl-sulfate kinase (ADSK), EC 2.7.1.25
   Adenosine 5'-phosphosulfate + ATP → ADP + H+ + 3'-Phosphoadenylyl sulfate  (cytosol)
   Genes: WP_040200123.1

4. Phosphoadenylyl-sulfate reductase (thioredoxin) (PAPSR), EC 1.8.4.8
   3'-Phosphoadenylyl sulfate + Reduced thioredoxin → 2 H+ + Adenosine 3',5'-bisphosphate + Sulfite + Oxidized thioredoxin  (cytosol)
   Genes: WP_040199011.1 or WP_040199294.1

5. 3',5'-bisphosphate nucleotidase (BPNT), EC 3.1.3.7
   H2O + Adenosine 3',5'-bisphosphate → AMP + Phosphate  (cytosol)
   Genes: WP_040200094.1

6. Phosphoadenylyl-sulfate reductase (glutaredoxin) (PAPSR2), EC 1.8.4.8
   Glutaredoxin (reduced) + 3'-Phosphoadenylyl sulfate → Glutaredoxin (oxidized) + 2 H+ + Adenosine 3',5'-bisphosphate + Sulfite  (cytosol)
   Genes: WP_040201915.1

7. Serine O-acetyltransferase (SERAT), EC 2.3.1.30
   Acetyl-CoA + L-Serine ⇌ O-Acetyl-L-serine + CoA  (cytosol)
   Genes: WP_052464880.1

8. Cysteine synthase (CYSS), EC 2.5.1.65
   O-Acetyl-L-serine + Hydrogen sulfide → Acetate + L-Cysteine + H+  (cytosol)
   Genes: WP_040199034.1 or WP_040201278.1 or WP_052464279.1

9. O-acetyl-L-serine sulfhydrylase (SLCYSS), EC 2.5.1.47
   O-Acetyl-L-serine + Thiosulfate → Acetate + S-Sulfo-L-cysteine  (cytosol)
   Genes: WP_040201526.1

10. S-sulfo-L-cysteine sulfite lyase (SCYSSL)
   2 Reduced glutathione + S-Sulfo-L-cysteine → L-Cysteine + Oxidized glutathione + H+ + Sulfite  (cytosol)